# Glycosaminoglycan biosynthesis - chondroitin sulfate / dermatan sulfate - Aethina tumida (small hive beetle)
KEGG pathway atd00532
Organism: Aethina tumida (small hive beetle) (Eukaryotes > Animals > Insects > Coleoptera)
The steps and any description are KEGG's general ones. This genome's genes are matched to them by orthology.
Class: Metabolism > Glycan biosynthesis and metabolism

Glycosaminoglycans (GAGs) are linear polysaccharide chains consisting of repeating disaccharide units and form proteglycans by covalently attaching to their core proteins. Chondroitin sulfate (CS) is a glycosaminoglycan with the disaccharide unit of beta-D-galactosamine (GalNAc) and beta-D-glucuronic acid (GlcA), and often modified with ester-linked sulfate at certain positions. Dermatan sulfate (DS) is a modified form of CS, in which a portion of D-glucuronate residues is epimerized to L-iduronates (IdoA). CS and DS are linked to serine residues in core proteins via a linkage tetrasaccharide formed by the transfer of xylose and three more residues. The assembly process of CS is initiated by transferring GalNAc residue to the linkage tetrasaccharide. The polymerization is catalyzed by bifunctional enzymes (chondroitin synthases) possessing both beta 1,3 glucuronosyltransferase and beta 1,4 N-acetylgalactosaminyltransferase activities. Chondroitin polymerization also requires the action of the chondroitin polymerizing factor. There are various O-sulfation patterns in CS and DS, where 4-O sulfation and 6-O sulfation of GalNAc and 2-O-sulfation of the uronic acids (GlcA / IdoA) are mainly found.

## Glycosaminoglycan biosynthesis, linkage tetrasaccharide (module M00057, complete in this genome)
1. [Protein]-L-serine => (Xyl)1 (Ser)1. UDP-D-xylose + [Protein]-L-serine <=> UDP + G00154 (R05925, EC 2.4.2.26). Catalysed by protein xylosyltransferase: 109605152.
2. (Xyl)1 (Ser)1 => (Gal)1 (Xyl)1 (Ser)1. UDP-D-galactose + G00154 <=> UDP + G00155 (R05926, EC 2.4.1.133). Catalysed by xylosylprotein 4-beta-galactosyltransferase: 109599091.
3. (Gal)1 (Xyl)1 (Ser)1 => (Gal)2 (Xyl)1 (Ser)1. UDP-D-galactose + G00155 <=> UDP + G00156 (R05927, EC 2.4.1.134). Catalysed by galactosylxylosylprotein 3-beta-galactosyltransferase: 109599054.
4. (Gal)2 (Xyl)1 (Ser)1 => (Gal)2 (GlcA)1 (Xyl)1 (Ser)1. UDP-D-glucuronate + G00156 <=> UDP + G00157 (R05928, EC 2.4.1.135). Catalysed by galactosylgalactosylxylosylprotein 3-beta-glucuronosyltransferase 3: 109597949.

## Glycosaminoglycan biosynthesis, chondroitin sulfate backbone (module M00058, complete in this genome)
1. (Gal)2 (GlcA)1 (Xyl)1 (Ser)1 => (Gal)2 (GalNAc)1 (GlcA)1 (Xyl)1 (Ser)1. UDP-N-acetyl-D-galactosamine + G00157 <=> UDP + G00158 (R05929, EC 2.4.1.174). Catalysed by chondroitin sulfate N-acetylgalactosaminyltransferase 1/2: Csgalnact (109600607).
2. (Gal)2 (GalNAc)1 (GlcA)1 (Xyl)1 (Ser)1 => (Gal)2 (GalNAc)1 (GlcA)2 (Xyl)1 (Ser)1. UDP-D-glucuronate + G00158 <=> UDP + G00159 (R05931, EC 2.4.1.226). Catalysed by chondroitin polymerizing factor: Chpf (109602973); chondroitin sulfate synthase: Chsy (109605653).
3. (Gal)2 (GalNAc)1 (GlcA)2 (Xyl)1 (Ser)1 => (Gal)2 (GalNAc)2 (GlcA)2 (Xyl)1 (Ser)1. UDP-N-acetyl-D-galactosamine + G00159 <=> UDP + G00160 (R05932, EC 2.4.1.175). Catalysed by chondroitin polymerizing factor: Chpf; chondroitin sulfate synthase: Chsy.

## Other genes on the map
- 109598439: carbohydrate sulfotransferase 11 isoform X1 [K01017; EC 2.8.2.5]

## Modules complete in this genome
- Glycosaminoglycan biosynthesis, linkage tetrasaccharide (M00057)
- Glycosaminoglycan biosynthesis, chondroitin sulfate backbone (M00058)
